Phospholipid metabolism in Furfurilactobacillus siliginis

Class: Lipid metabolism. Proteins placed by automatic annotation (unreviewed entries).

Member: acyl phosphate:glycerol-3-phosphate acyltransferase (EC 2.3.1.275). Genes: plsY (IV55_GL000875, A0A0R2LEP2)
  an acyl phosphate + sn-glycerol 3-phosphate = a 1-acyl-sn-glycero-3-phosphate + phosphate [RHEA:34075]
Member: phosphate acyltransferase (EC 2.3.1.274). Genes: plsX (IV55_GL000774, A0A0R2LB88)
  a fatty acyl-[ACP] + phosphate = an acyl phosphate + holo-[ACP] [RHEA:42292]
